Organism: Tetrapyrgos nigripes. Proteins placed by automatic annotation (unreviewed entries).

Sub-pathway: 3,4-dihydroxybenzoate from 3-dehydroquinate
Step 1 of 2: 3-dehydroquinate dehydratase (EC 4.2.1.10). Genes: D9758_014364 (A0A8H5FGE6)
  3-dehydroquinate = 3-dehydroshikimate + H2O [RHEA:21096]

Pathway: 3,4-dihydroxybenzoate biosynthesis (aromatic compound metabolism) in Tetrapyrgos nigripes.
